Complex: Predicted complex CGB2-NXN
Organism: Homo sapiens
Complex Portal accession: CPX-22711

Components:
NXN (Nucleoredoxin, UniProt Q6DKJ4)
CGB2 (Choriogonadotropin subunit beta variant 2, UniProt Q6NT52)

hu.MAP: huMAP3_01985.1
Evidence: machine learning method evidence used in automatic assertion (ECO:0008004)